One subsystem of Brevinema_sp__NWS_MAG_00002__testmultiplegenomes_RAST_fbamodel_SEED_model (TheMEMOLab/SalmonMicrobialGenomeAtlas_SMGA), a genome-scale metabolic model of Brevinema sp.: 12 reactions and 11 genes.
The model file names no subsystems; reactions are grouped by the subsystem or pathway that their identifiers have in BiGG, VMH, KEGG or MetaCyc, so a group may be only a fragment of its pathway.

reaction | equation | compartment | EC | gene rule | PMID
ATP oxaloacetate carboxy lyase transphosphorylatingphosphoenolpyruvate forming | ATP + Oxaloacetate -> ADP + CO2 + Phosphoenolpyruvate | cytosol_0 | 4.1.1.49 | Brevinema_sp._NWS_MAG_00002__testmultiplegenomes.RAST.CDS.1004 | -
ATP pyruvate 2 O phosphotransferase | ADP + Phosphoenolpyruvate + H+ -> ATP + Pyruvate | cytosol_0 | 2.7.1.40 | Brevinema_sp._NWS_MAG_00002__testmultiplegenomes.RAST.CDS.950 | -
(S)-Lactate:NAD+ oxidoreductase | NAD + L-Lactate <-> NADH + Pyruvate + H+ | cytosol_0 | 1.1.1.27 | Brevinema_sp._NWS_MAG_00002__testmultiplegenomes.RAST.CDS.98 | -
2 phospho D glycerate hydro lyase phosphoenolpyruvate forming | 2-Phospho-D-glycerate <-> H2O + Phosphoenolpyruvate | cytosol_0 | 4.2.1.11 | Brevinema_sp._NWS_MAG_00002__testmultiplegenomes.RAST.CDS.462 | -
D-Glyceraldehyde-3-phosphate:NAD+ oxidoreductase(phosphorylating) | NAD + Phosphate + Glyceraldehyde3-phosphate <-> NADH + H+ + 1,3-Bisphospho-D-glycerate | cytosol_0 | 1.2.1.12, 1.2.1.59 | Brevinema_sp._NWS_MAG_00002__testmultiplegenomes.RAST.CDS.642 | -
ATP:3-phospho-D-glycerate 1-phosphotransferase | ATP + 3-Phosphoglycerate <-> ADP + 1,3-Bisphospho-D-glycerate | cytosol_0 | 2.7.2.3 | Brevinema_sp._NWS_MAG_00002__testmultiplegenomes.RAST.CDS.638 | -
Acetaldehyde:NAD+ oxidoreductase | H2O + NAD + Acetaldehyde -> NADH + Acetate + 2 H+ | cytosol_0 | 1.2.1.3, 1.2.1.5 | Brevinema_sp._NWS_MAG_00002__testmultiplegenomes.RAST.CDS.887 | -
D glyceraldehyde 3 phosphate aldose ketose isomerase | Glyceraldehyde3-phosphate <-> Glycerone-phosphate | cytosol_0 | 5.3.1.1 | Brevinema_sp._NWS_MAG_00002__testmultiplegenomes.RAST.CDS.631 | -
2-Phospho-D-glycerate 2,3-phosphomutase | 2-Phospho-D-glycerate <-> 3-Phosphoglycerate | cytosol_0 | 5.4.2.1, 5.4.2.11, 5.4.2.12 | Brevinema_sp._NWS_MAG_00002__testmultiplegenomes.RAST.CDS.1389 | -
Salicin 6-phosphate glucohydrolase | H2O + Salicin-6P -> beta-D-Glucose 6-phosphate + Saligenin | cytosol_0 | 3.2.1.86 | Brevinema_sp._NWS_MAG_00002__testmultiplegenomes.RAST.CDS.997 | -
beta-D-Glucose 6-phosphate ketol-isomerase | beta-D-Glucose 6-phosphate <-> D-fructose-6-phosphate | cytosol_0 | 5.3.1.9 | Brevinema_sp._NWS_MAG_00002__testmultiplegenomes.RAST.CDS.842 | -
Arbutin 6-phosphate glucohydrolase | H2O + Arbutin-6P -> Quinol + beta-D-Glucose 6-phosphate | cytosol_0 | 3.2.1.86 | Brevinema_sp._NWS_MAG_00002__testmultiplegenomes.RAST.CDS.997 | -

Genes: Brevinema_sp._NWS_MAG_00002__testmultiplegenomes.RAST.CDS.1004, Brevinema_sp._NWS_MAG_00002__testmultiplegenomes.RAST.CDS.950, Brevinema_sp._NWS_MAG_00002__testmultiplegenomes.RAST.CDS.642, Brevinema_sp._NWS_MAG_00002__testmultiplegenomes.RAST.CDS.887, Brevinema_sp._NWS_MAG_00002__testmultiplegenomes.RAST.CDS.842, Brevinema_sp._NWS_MAG_00002__testmultiplegenomes.RAST.CDS.98, Brevinema_sp._NWS_MAG_00002__testmultiplegenomes.RAST.CDS.631, Brevinema_sp._NWS_MAG_00002__testmultiplegenomes.RAST.CDS.638, Brevinema_sp._NWS_MAG_00002__testmultiplegenomes.RAST.CDS.1389, Brevinema_sp._NWS_MAG_00002__testmultiplegenomes.RAST.CDS.462, Brevinema_sp._NWS_MAG_00002__testmultiplegenomes.RAST.CDS.997

Subsystem: Glycolysis / Gluconeogenesis